# RNA degradation - Flavobacteriaceae bacterium AU392
KEGG pathway fbq03018
Organism: Flavobacteriaceae bacterium AU392 (Prokaryotes > Bacteria > Bacteroidota > unclassified Flavobacteriaceae)
The steps and any description are KEGG's general ones. This genome's genes are matched to them by orthology.
Class: Genetic Information Processing > Folding, sorting and degradation

Genes:
D1817_04945: phosphopyruvate hydratase [K01689; EC 4.2.1.11]
D1817_13665: polyribonucleotide nucleotidyltransferase [K00962; EC 2.7.7.8]
D1817_06065: DEAD/DEAH box helicase [K11927; EC 5.6.2.7]
D1817_08025: DEAD/DEAH box helicase [K11927; EC 5.6.2.7]
D1817_13460: ATP-dependent RNA helicase RhlE [K11927; EC 5.6.2.7]
rnr (D1817_01730): ribonuclease R [K12573; EC 3.1.13.1]
D1817_07390: ATP-dependent helicase [K05592; EC 5.6.2.7]
D1817_07525: RecQ family ATP-dependent DNA helicase [K03654; EC 5.6.2.4]
recQ (D1817_12810): DNA helicase RecQ [K03654; EC 5.6.2.4]
D1817_05190: transcription termination factor Rho [K03628]
rny (D1817_10085): ribonuclease Y [K18682; EC 3.1.-.-]
pfkA (D1817_09675): 6-phosphofructokinase [K00850; EC 2.7.1.11]
dnaK (D1817_08165): molecular chaperone DnaK [K04043]
groL (D1817_04075): chaperonin GroEL [K04077; EC 5.6.1.7]
ppk1 (D1817_09920): polyphosphate kinase 1 [K00937; EC 2.7.4.1]
